# Coenzyme metabolism > FMN/FAD biosynthesis > pyrimidine reductase (PyrR)

Organism: Avicennia marina
Source: MapMan bin assignment (PLAZA 5.0)

Genes assigned to this bin (1):
- MSTRG.27395

Identifier: 7.10.5
Parent bin: Coenzyme metabolism > FMN/FAD biosynthesis
